Glycogen biosynthesis in Rodentolepis nana

Class: Glycan biosynthesis. Proteins placed by automatic annotation (unreviewed entries).

Member: glycogen(starch) synthase (EC 2.4.1.11). Genes: HNAJ_LOCUS2246 (A0A0R3T5A9)
  [(1->4)-alpha-D-glucosyl](n) + UDP-alpha-D-glucose = [(1->4)-alpha-D-glucosyl](n+1) + UDP + H(+) [RHEA:18549]
Member: UTP--glucose-1-phosphate uridylyltransferase (EC 2.7.7.9). Genes: HNAJ_LOCUS3763 (A0A0R3T9M6), HNAJ_LOCUS12645 (A0A0R3TXS1), HNAJ_LOCUS7551 (A0A158QHJ8), HNAJ_LOCUS2530 (A0A3P7RPC2)
  alpha-D-glucose 1-phosphate + UTP + H(+) = UDP-alpha-D-glucose + diphosphate [RHEA:19889]
